Protein biosynthesis > ribosome biogenesis > large ribosomal subunit (LSU) > LSU processome > pre-60S ribosomal subunit nuclear assembly > assembly factor (RPF1)
Dioscorea dumetorum, MapMan bin assignment (PLAZA 5.0)

Identifier: 17.1.2.2.1.4
Parent bin: Protein biosynthesis > ribosome biogenesis > large ribosomal subunit (LSU) > LSU processome > pre-60S ribosomal subunit nuclear assembly

Genes assigned to this bin (1):
- DDU637G0138
